Organism: Motilibacter peucedani. Proteins placed by automatic annotation (unreviewed entries).

Member: apolipoprotein N-acyltransferase (EC 2.3.1.269). Genes: lnt (CLV35_3804, A0A420XJV8)
  N-terminal S-1,2-diacyl-sn-glyceryl-L-cysteinyl-[lipoprotein] + a glycerophospholipid = N-acyl-S-1,2-diacyl-sn-glyceryl-L-cysteinyl-[lipoprotein] + a 2-acyl-sn-glycero-3-phospholipid + H(+) [RHEA:48228]

Pathway: lipoprotein biosynthesis (N-acyl transfer) (protein modification) in Motilibacter peucedani.
